Glycerophospholipid metabolism - Streptomyces flavusporus
KEGG pathway sflu00564
Organism: Streptomyces flavusporus (Prokaryotes > Bacteria > Actinomycetota > Streptomyces)
Genes are placed on KEGG's reference pathway by orthology. The organism may not use every step.
Only part of this genome's gene assignments is listed here.
Class: Metabolism > Lipid metabolism

[Reactions]
* sn-Glycero-3-phosphocholine => sn-Glycerol 3-phosphate + Choline. sn-Glycero-3-phosphocholine + H2O <=> Choline + sn-Glycerol 3-phosphate (R01030, EC 3.1.4.46). Catalysed by glycerophosphoryl diester phosphodiesterase: ACKTSN_13755, ACKTSN_24040.
* sn-Glycero-3-phosphoethanolamine => Ethanolamine + sn-Glycerol 3-phosphate. sn-Glycero-3-phosphoethanolamine + H2O <=> Ethanolamine + sn-Glycerol 3-phosphate (R01470, EC 3.1.4.46). Catalysed by glycerophosphoryl diester phosphodiesterase: ACKTSN_13755, ACKTSN_24040.
* CDP-diacylglycerol => Phosphatidylglycerophosphate. CDP-diacylglycerol + sn-Glycerol 3-phosphate <=> CMP + Phosphatidylglycerophosphate (R01801, EC 2.7.8.5). Catalysed by CDP-diacylglycerol---glycerol-3-phosphate 3-phosphatidyltransferase: pgsA (ACKTSN_13190).
